Pathway: Galactose metabolism - Tuwongella immobilis
KEGG pathway tim00052
Organism: Tuwongella immobilis (Prokaryotes > Bacteria > Planctomycetota > Tuwongella)
The steps and any description are KEGG's general ones. This genome's genes are matched to them by orthology.
Only part of this genome's gene assignments is listed here.
Class: Metabolism > Carbohydrate metabolism

Galactose degradation, Leloir pathway, galactose => alpha-D-glucose-1P (module M00632, partly present)
(1) D-Galactose <=> alpha-D-Galactose (R10619, EC 5.1.3.3). Catalysed by aldose 1-epimerase: GMBLW1_05970, GMBLW1_48510.
(2) alpha-D-Galactose => alpha-D-Galactose 1-phosphate. Reaction R01092.
(3) alpha-D-Galactose 1-phosphate + UDP-glucose <=> UDP-alpha-D-galactose + D-Glucose 1-phosphate. UDP-glucose + alpha-D-Galactose 1-phosphate <=> D-Glucose 1-phosphate + UDP-alpha-D-galactose (R00955, EC 2.7.7.12). Catalysed by UDPglucose--hexose-1-phosphate uridylyltransferase: GMBLW1_16900.
(4) UDP-alpha-D-galactose <=> UDP-glucose. Reaction R00291.

Further reactions
* D-Tagatose 6-phosphate <=> D-Tagatose 1,6-bisphosphate. D-Tagatose 6-phosphate + ATP <=> D-Tagatose 1,6-bisphosphate + ADP (R03236, EC 2.7.1.11). Catalysed by ATP-dependent phosphofructokinase / diphosphate-dependent phosphofructokinase: GMBLW1_41550, GMBLW1_50070.
* alpha-D-Glucose <=> alpha-D-Glucose 6-phosphate. ATP + alpha-D-Glucose <=> ADP + alpha-D-Glucose 6-phosphate (R01786, EC 2.7.1.2). Catalysed by glucokinase: GMBLW1_03540, GMBLW1_47600, GMBLW1_51270.
* D-Glucose 1-phosphate <=> alpha-D-Glucose 6-phosphate (R00959, EC 5.4.2.2). Catalysed by phosphoglucomutase: GMBLW1_49730.
